MapMan bin: Enzyme classification > EC_4 lyases > EC_4.3 carbon-nitrogen lyase
Species: Setaria italica
Database: MapMan bin assignment (PLAZA 5.0)
Identifier: 50.4.3
Parent bin: Enzyme classification > EC_4 lyases

Genes assigned to this bin (35):
Seita.1G006600, Seita.1G231500, Seita.1G341800, Seita.1G343100, Seita.1G343200, Seita.1G350400, Seita.2G190600, Seita.2G190700, Seita.2G253100, Seita.2G386900, Seita.3G311000, Seita.4G199900, Seita.4G200300, Seita.4G201300, Seita.4G209400, Seita.5G054100, Seita.5G398400, Seita.6G047200, Seita.6G069700, Seita.6G069800, Seita.6G070200, Seita.6G070500, Seita.6G072800, Seita.7G225000, Seita.7G317300,
Seita.8G026800, Seita.8G082100, Seita.9G090700, Seita.9G338800, Seita.9G338900, Seita.9G392400, Seita.9G405800, Seita.9G408100, Seita.9G408300, Seita.9G455800
